MapMan bin: RNA biosynthesis > transcriptional regulation > transcriptional repression > transcriptional co-repressor (ECAP)
Species: Lolium perenne
Database: MapMan bin assignment (PLAZA 5.0)
Identifier: 15.5.51.2
Parent bin: RNA biosynthesis > transcriptional regulation > transcriptional repression

Genes assigned to this bin (4):
V3.Lp_chr4_0G27222 V3.Lp_chr5_0G2618 V3.Lp_chr7_0.1G11832 V3.Lp_chr7_0.1G8732
